RNA degradation - Marinobacter flavimaris
KEGG pathway mfli03018
Organism: Marinobacter flavimaris (Prokaryotes > Bacteria > other Gammaproteobacteria > Marinobacter)
The steps and any description are KEGG's general ones. This genome's genes are matched to them by orthology.
Only part of this genome's gene assignments is listed here.
Class: Genetic Information Processing > Folding, sorting and degradation

## Genes
* ppk1 (ACGK9W_14745): polyphosphate kinase [K00937; EC 2.7.4.1]
* pnp (ACGK9W_13470): polyribonucleotide nucleotidyltransferase [K00962; EC 2.7.7.8]
* pcnB (ACGK9W_20250): poly(A) polymerase [K00970; EC 2.7.7.19]
* eno (ACGK9W_03785): enolase 1/2/3 [K01689; EC 4.2.1.11]
* rho (ACGK9W_12245): transcription termination factor Rho [K03628]
* rho (ACGK9W_19605): transcription termination factor Rho [K03628]
* recQ (ACGK9W_06445): ATP-dependent DNA helicase RecQ [K03654; EC 5.6.2.4]
* hfq (ACGK9W_10380): host factor-I protein [K03666]
* dnaK (ACGK9W_13565): molecular chaperone DnaK [K04043]
* groL (ACGK9W_09425): chaperonin GroEL [K04077; EC 5.6.1.7]
* rne (ACGK9W_08705): ribonuclease E [K08300; EC 3.1.26.12]
* ACGK9W_15850: ribonuclease R family protein [K12573; EC 3.1.13.1]
